Porphyrin metabolism - Tropheryma whipplei Twist
KEGG pathway twh00860
Organism: Tropheryma whipplei Twist (Prokaryotes > Bacteria > Actinomycetota > Tropheryma)
Projected from a reference pathway through KEGG orthologs, so not all of it need apply to this organism.
Class: Metabolism > Metabolism of cofactors and vitamins

[Heme biosynthesis, plants and bacteria, glutamate => heme (module M00121, partly present)]
Step 1: L-Glutamate => L-Glutamyl-tRNA(Glu). tRNA(Glu) + L-Glutamate + ATP <=> L-Glutamyl-tRNA(Glu) + Diphosphate + AMP (R05578, EC 6.1.1.17). Catalysed by glutamyl-tRNA synthetase: gltS (TWT_209).
Step 2: L-Glutamyl-tRNA(Glu) => (S)-4-Amino-5-oxopentanoate. L-Glutamyl-tRNA(Glu) + NADPH + H+ <=> (S)-4-Amino-5-oxopentanoate + tRNA(Glu) + NADP+ (R04109, EC 1.2.1.70). Catalysed by glutamyl-tRNA reductase: hemA (TWT_736).
Step 3: (S)-4-Amino-5-oxopentanoate => 5-Aminolevulinate. 5-Aminolevulinate <=> (S)-4-Amino-5-oxopentanoate (R02272, EC 5.4.3.8). Catalysed by glutamate-1-semialdehyde 2,1-aminomutase: hemL (TWT_729).
Step 4: 5-Aminolevulinate => Porphobilinogen. 2 5-Aminolevulinate <=> Porphobilinogen + 2 H2O (R00036, EC 4.2.1.24). Catalysed by porphobilinogen synthase: hemB (TWT_730).
Step 5: Porphobilinogen => Hydroxymethylbilane. 4 Porphobilinogen + H2O <=> Hydroxymethylbilane + 4 Ammonia (R00084, EC 2.5.1.61). Catalysed by hydroxymethylbilane synthase: hemC (TWT_732).
Step 6: Hydroxymethylbilane => Uroporphyrinogen III. Hydroxymethylbilane <=> Uroporphyrinogen III + H2O (R03165, EC 4.2.1.75). Catalysed by uroporphyrinogen-III synthase: TWT_731.
Step 7: Uroporphyrinogen III => Coproporphyrinogen III. Uroporphyrinogen III <=> Coproporphyrinogen III + 4 CO2 (R03197, EC 4.1.1.37). Catalysed by uroporphyrinogen decarboxylase: hemE (TWT_735).
Step 8: Coproporphyrinogen III => Protoporphyrinogen IX. Reaction R03220 or R06895. No gene is listed for this step.
Step 9: Protoporphyrinogen IX => Protoporphyrin. Reaction R03222 or R09489 or R12605. No gene is listed for this step.
Step 10: Protoporphyrin => Heme. Protoporphyrin + Fe2+ <=> Heme + 2 H+ (R00310, EC 4.98.1.1). Catalysed by protoporphyrin/coproporphyrin ferrochelatase: hemZ (TWT_733).

[Further reactions]
Coproporphyrin III => Fe-coproporphyrin III. Fe-coproporphyrin III + 2 H+ <=> Coproporphyrin III + Fe2+ (R11329, EC 4.99.1.9). Catalysed by protoporphyrin/coproporphyrin ferrochelatase: hemZ.
Uroporphyrinogen I => Coproporphyrinogen I. Uroporphyrinogen I <=> Coproporphyrinogen I + 4 CO2 (R04972, EC 4.1.1.37). Catalysed by uroporphyrinogen decarboxylase: hemE.
Heme => Heme O. Heme + H2O + trans,trans-Farnesyl diphosphate <=> Heme O + Diphosphate (R07411, EC 2.5.1.141). Catalysed by heme o synthase: ctaB (TWT_339).
Heme O => Heme A. Heme O + H2O + 2 Acceptor <=> Heme A + 2 Reduced acceptor (R07412, EC 1.17.99.9). Catalysed by heme a synthase: ctaA (TWT_338).
